A KEGG organism pathway
Organism: Stomatobaculum sp. F0698 (Prokaryotes > Bacteria > Clostridia > Stomatobaculum)
Genes are placed on KEGG's reference pathway by orthology. The organism may not use every step.

## Reactions
Propanoyl-CoA <=> Propenoyl-CoA. Electron-transferring flavoprotein + Propanoyl-CoA <=> Reduced electron-transferring flavoprotein + Propenoyl-CoA (R04432, EC 1.3.8.1). Catalysed by butyryl-CoA dehydrogenase: QU660_00700.
3-Aminopropanal => beta-Alanine. 3-Aminopropanal + NAD+ + H2O <=> beta-Alanine + NADH + H+ (R00904, EC 1.2.1.3). Catalysed by aldehyde dehydrogenase (NAD+): QU660_03185.
4-Aminobutyraldehyde => 4-Aminobutanoate. 4-Aminobutyraldehyde + NAD+ + H2O <=> 4-Aminobutanoate + NADH + H+ (R02549, EC 1.2.1.3). Catalysed by aldehyde dehydrogenase (NAD+): QU660_03185.

The pathway described above: beta-Alanine metabolism - Stomatobaculum sp. F0698
KEGG pathway stom00410
Class: Metabolism > Metabolism of other amino acids
